Path2Models BMID000000142240: Chlorocyclohexane and chlorobenzene degradation
Organism: Ajellomyces capsulata (strain NAm1 / WU24)
2 reactions and 2 genes.
The model assigns no subsystems; reactions are grouped by the KEGG pathway of their KEGG reaction, so a group may be only a fragment of its pathway. Arrows are two-way because the pipeline did not curate directions.

- H(+) + glycolate + Cl(-) <=> chloroacetate + H2O in the intracellular. Chloroacetic acid halidohydrolase (EC 3.8.1.10, 3.8.1.2, 3.8.1.3, 3.8.1.9), encoded by HCAG_05500.
- H(+) + 2,3,5-trichloro-cis,cis-muconate(2-) <=> dioxygen + 3,4,6-trichlorocatechol in the intracellular. catechol:oxygen 1,2-oxidoreductase (EC 1.13.11.1), encoded by HCAG_03386.

Genes: HCAG_05500, HCAG_03386